Organism: Rotaria sordida. Proteins placed by automatic annotation (unreviewed entries).

Sub-pathway: dUMP from dCTP (dUTP route)
Step 2 of 2: dUTP diphosphatase (EC 3.6.1.23). Genes: JXQ802_LOCUS1248 (A0A813P3X5)
  dUTP + H2O = dUMP + diphosphate + H(+) [RHEA:10248]

Pathway: dUMP biosynthesis (pyrimidine metabolism) in Rotaria sordida.
